Sphingolipid metabolism in Acanthocheilonema viteae

Class: Lipid metabolism. Proteins placed by automatic annotation (unreviewed entries).

Other members. Genes: NAV_LOCUS7366 (A0A498SL00), NAV_LOCUS7183 (A0A498SMT3)
